# Valine, leucine and isoleucine degradation - Microbacterium aurum
KEGG pathway maur00280
Organism: Microbacterium aurum (Prokaryotes > Bacteria > Actinomycetota > Microbacterium)
Projected from a reference pathway through KEGG orthologs, so not all of it need apply to this organism.
Class: Metabolism > Amino acid metabolism

[Leucine degradation, leucine => acetoacetate + acetyl-CoA (module M00036, partly present)]
Step 1: L-Leucine <=> 4-Methyl-2-oxopentanoate. L-Leucine + 2-Oxoglutarate <=> 4-Methyl-2-oxopentanoate + L-Glutamate (R01090, EC 2.6.1.42). Catalysed by branched-chain amino acid aminotransferase: BOH66_08190.
Step 2: 4-Methyl-2-oxopentanoate + Enzyme N6-(lipoyl)lysine => [Dihydrolipoyllysine-residue (2-methylpropanoyl)transferase] S-(3-methylbutanoyl)dihydrolipoyllysine. 4-Methyl-2-oxopentanoate + Thiamin diphosphate <=> 3-Methyl-1-hydroxybutyl-ThPP + CO2 (R07601, EC 1.2.4.4). Catalysed by 2-oxoisovalerate dehydrogenase E1 component subunit alpha: BOH66_00880, BOH66_10510; 2-oxoisovalerate dehydrogenase E1 component subunit beta: BOH66_10505, BOH66_00885. Then: 3-Methyl-1-hydroxybutyl-ThPP + Enzyme N6-(lipoyl)lysine <=> [Dihydrolipoyllysine-residue (2-methylpropanoyl)transferase] S-(3-methylbutanoyl)dihydrolipoyllysine + Thiamin diphosphate (R07602, EC 1.2.4.4). Catalysed by 2-oxoisovalerate dehydrogenase E1 component subunit alpha: BOH66_00880, BOH66_10510; 2-oxoisovalerate dehydrogenase E1 component subunit beta: BOH66_10505, BOH66_00885.
Step 3: [Dihydrolipoyllysine-residue (2-methylpropanoyl)transferase] S-(3-methylbutanoyl)dihydrolipoyllysine => 3-Methylbutanoyl-CoA + Enzyme N6-(dihydrolipoyl)lysine. 3-Methylbutanoyl-CoA + Enzyme N6-(dihydrolipoyl)lysine <=> CoA + [Dihydrolipoyllysine-residue (2-methylpropanoyl)transferase] S-(3-methylbutanoyl)dihydrolipoyllysine (R04097, EC 2.3.1.168). Catalysed by 2-oxoisovalerate dehydrogenase E2 component (dihydrolipoyl transacylase): BOH66_10500, BOH66_00890.
Step 4: Enzyme N6-(dihydrolipoyl)lysine => Enzyme N6-(lipoyl)lysine. Enzyme N6-(dihydrolipoyl)lysine + NAD+ <=> Enzyme N6-(lipoyl)lysine + NADH + H+ (R07618, EC 1.8.1.4). Catalysed by dihydrolipoyl dehydrogenase: BOH66_11150, BOH66_09735.
Step 5: From the product of step 3: 3-Methylbutanoyl-CoA => 3-Methylcrotonyl-CoA. 3-Methylbutanoyl-CoA + FAD <=> 3-Methylcrotonyl-CoA + FADH2 (R04095, EC 1.3.8.7). Catalysed by acyl-CoA dehydrogenase: BOH66_15670.
Step 6: 3-Methylcrotonyl-CoA => 3-Methylglutaconyl-CoA. ATP + 3-Methylcrotonyl-CoA + HCO3- <=> ADP + Orthophosphate + 3-Methylglutaconyl-CoA (R04138, EC 6.4.1.4). Catalysed by 3-methylcrotonyl-CoA carboxylase alpha subunit: BOH66_02155; 3-methylcrotonyl-CoA carboxylase beta subunit: BOH66_02160.
Step 7: 3-Methylglutaconyl-CoA <=> (S)-3-Hydroxy-3-methylglutaryl-CoA. Reaction R02085. No gene is listed for this step.
Step 8: (S)-3-Hydroxy-3-methylglutaryl-CoA => Acetoacetate. Reaction R01360. No gene is listed for this step.

[Further reactions]
- Propanoyl-CoA => (S)-Methylmalonyl-CoA. ATP + Propanoyl-CoA + HCO3- <=> ADP + Orthophosphate + (S)-Methylmalonyl-CoA (R01859, EC 6.4.1.3). Catalysed by acetyl-CoA/propionyl-CoA/long-chain acyl-CoA carboxylase, biotin carboxylase, biotin carboxyl carrier protein: BOH66_13025; propionyl-CoA/long-chain acyl-CoA carboxylase carboxyl transferase subunit: BOH66_12990.
- L-Leucine <=> 4-Methyl-2-oxopentanoate. L-Leucine + H2O + NAD+ <=> 4-Methyl-2-oxopentanoate + Ammonia + NADH + H+ (R01088, EC 1.4.1.9). Catalysed by leucine dehydrogenase: BOH66_06100.
- 3-Methyl-2-oxobutanoic acid + Thiamin diphosphate => 2-Methyl-1-hydroxypropyl-ThPP. 3-Methyl-2-oxobutanoic acid + Thiamin diphosphate <=> 2-Methyl-1-hydroxypropyl-ThPP + CO2 (R07599, EC 1.2.4.4). Catalysed by 2-oxoisovalerate dehydrogenase E1 component subunit alpha: BOH66_00880, BOH66_10510; 2-oxoisovalerate dehydrogenase E1 component subunit beta: BOH66_10505, BOH66_00885.
- 2-Methyl-1-hydroxypropyl-ThPP + Enzyme N6-(lipoyl)lysine <=> [Dihydrolipoyllysine-residue (2-methylpropanoyl)transferase] S-(2-methylpropanoyl)dihydrolipoyllysine + Thiamin diphosphate (R07600, EC 1.2.4.4). Catalysed by 2-oxoisovalerate dehydrogenase E1 component subunit alpha: BOH66_00880, BOH66_10510; 2-oxoisovalerate dehydrogenase E1 component subunit beta: BOH66_10505, BOH66_00885.
- (S)-3-Methyl-2-oxopentanoic acid + Thiamin diphosphate => 2-Methyl-1-hydroxybutyl-ThPP. (S)-3-Methyl-2-oxopentanoic acid + Thiamin diphosphate <=> 2-Methyl-1-hydroxybutyl-ThPP + CO2 (R07603, EC 1.2.4.4). Catalysed by 2-oxoisovalerate dehydrogenase E1 component subunit alpha: BOH66_00880, BOH66_10510; 2-oxoisovalerate dehydrogenase E1 component subunit beta: BOH66_10505, BOH66_00885.
- Enzyme N6-(lipoyl)lysine + 2-Methyl-1-hydroxybutyl-ThPP => [Dihydrolipoyllysine-residue (2-methylpropanoyl)transferase] S-(2-methylbutanoyl)dihydrolipoyllysine + Thiamin diphosphate. 2-Methyl-1-hydroxybutyl-ThPP + Enzyme N6-(lipoyl)lysine <=> [Dihydrolipoyllysine-residue (2-methylpropanoyl)transferase] S-(2-methylbutanoyl)dihydrolipoyllysine + Thiamin diphosphate (R07604, EC 1.2.4.4). Catalysed by 2-oxoisovalerate dehydrogenase E1 component subunit alpha: BOH66_00880, BOH66_10510; 2-oxoisovalerate dehydrogenase E1 component subunit beta: BOH66_10505, BOH66_00885.
- [Dihydrolipoyllysine-residue (2-methylpropanoyl)transferase] S-(2-methylbutanoyl)dihydrolipoyllysine => (S)-2-Methylbutanoyl-CoA + Enzyme N6-(dihydrolipoyl)lysine. (S)-2-Methylbutanoyl-CoA + Enzyme N6-(dihydrolipoyl)lysine <=> CoA + [Dihydrolipoyllysine-residue (2-methylpropanoyl)transferase] S-(2-methylbutanoyl)dihydrolipoyllysine (R03174, EC 2.3.1.168). Catalysed by 2-oxoisovalerate dehydrogenase E2 component (dihydrolipoyl transacylase): BOH66_10500, BOH66_00890.
- (S)-2-Methylbutanoyl-CoA => 2-Methylbut-2-enoyl-CoA. (S)-2-Methylbutanoyl-CoA + Acceptor <=> 2-Methylbut-2-enoyl-CoA + Reduced acceptor (R03172, EC 1.3.8.5, 1.3.8.7). Catalysed by acyl-CoA dehydrogenase: BOH66_15670; short-chain 2-methylacyl-CoA dehydrogenase: BOH66_10490.
- 2-Methylbut-2-enoyl-CoA => (2S,3S)-3-Hydroxy-2-methylbutanoyl-CoA. (2S,3S)-3-Hydroxy-2-methylbutanoyl-CoA <=> 2-Methylbut-2-enoyl-CoA + H2O (R04204, EC 4.2.1.17). Catalysed by enoyl-CoA hydratase: BOH66_02080.
- 2-Methylacetoacetyl-CoA => Propanoyl-CoA + Acetyl-CoA. Propanoyl-CoA + Acetyl-CoA <=> CoA + 2-Methylacetoacetyl-CoA (R00927, EC 2.3.1.16). Catalysed by acetyl-CoA acyltransferase: BOH66_02075, BOH66_09850.
- Acetyl-CoA <=> Acetoacetyl-CoA. 2 Acetyl-CoA <=> CoA + Acetoacetyl-CoA (R00238, EC 2.3.1.16, 2.3.1.9). Catalysed by acetyl-CoA C-acetyltransferase: BOH66_08120, BOH66_01345, BOH66_14930; acetyl-CoA acyltransferase: BOH66_02075, BOH66_09850.
- [Dihydrolipoyllysine-residue (2-methylpropanoyl)transferase] S-(2-methylpropanoyl)dihydrolipoyllysine => 2-Methylpropanoyl-CoA + Enzyme N6-(dihydrolipoyl)lysine. 2-Methylpropanoyl-CoA + Enzyme N6-(dihydrolipoyl)lysine <=> CoA + [Dihydrolipoyllysine-residue (2-methylpropanoyl)transferase] S-(2-methylpropanoyl)dihydrolipoyllysine (R02662, EC 2.3.1.168). Catalysed by 2-oxoisovalerate dehydrogenase E2 component (dihydrolipoyl transacylase): BOH66_10500, BOH66_00890.
- 2-Methylpropanoyl-CoA => 2-Methylprop-2-enoyl-CoA. 2-Methylpropanoyl-CoA + Acceptor <=> 2-Methylprop-2-enoyl-CoA + Reduced acceptor (R02661, EC 1.3.8.5, 1.3.8.7). Catalysed by acyl-CoA dehydrogenase: BOH66_15670; short-chain 2-methylacyl-CoA dehydrogenase: BOH66_10490.
- 2-Methylprop-2-enoyl-CoA => (S)-3-Hydroxyisobutyryl-CoA. 2-Methylprop-2-enoyl-CoA + H2O <=> (S)-3-Hydroxyisobutyryl-CoA (R04224, EC 4.2.1.17). Catalysed by enoyl-CoA hydratase: BOH66_02080.
- (S)-3-Hydroxyisobutyrate <=> (S)-Methylmalonate semialdehyde. (S)-3-Hydroxyisobutyrate + NAD+ <=> (S)-Methylmalonate semialdehyde + NADH + H+ (R05066, EC 1.1.1.31). Catalysed by 3-hydroxyisobutyrate dehydrogenase: BOH66_11180.
- 3-Methylcrotonyl-CoA <=> 3-Hydroxyisovaleryl-CoA. 3-Hydroxyisovaleryl-CoA <=> 3-Methylcrotonyl-CoA + H2O (R04137, EC 4.2.1.17). Catalysed by enoyl-CoA hydratase: BOH66_02080.
- Acetoacetate <=> Acetoacetyl-CoA. Succinyl-CoA + Acetoacetate <=> Succinate + Acetoacetyl-CoA (R00410, EC 2.8.3.5). Catalysed by 3-oxoacid CoA-transferase subunit A: BOH66_08110; 3-oxoacid CoA-transferase subunit B: BOH66_08115.
- Acetoacetate => Acetoacetyl-CoA. ATP + Acetoacetate + CoA <=> AMP + Diphosphate + Acetoacetyl-CoA (R01357, EC 6.2.1.16). Catalysed by acetoacetyl-CoA synthetase: BOH66_15035.
- L-Valine <=> 3-Methyl-2-oxobutanoic acid. L-Valine + 2-Oxoglutarate <=> 3-Methyl-2-oxobutanoic acid + L-Glutamate (R01214, EC 2.6.1.42). Catalysed by branched-chain amino acid aminotransferase: BOH66_08190.
- L-Valine <=> 3-Methyl-2-oxobutanoic acid. L-Valine + H2O + NAD+ <=> 3-Methyl-2-oxobutanoic acid + Ammonia + NADH + H+ (R01434, EC 1.4.1.9). Catalysed by leucine dehydrogenase: BOH66_06100.
- 2-Methyl-3-oxopropanoate => Propanoyl-CoA. 2-Methyl-3-oxopropanoate + CoA + NAD+ <=> Propanoyl-CoA + CO2 + NADH + H+ (R00922, EC 1.2.1.27). Catalysed by malonate-semialdehyde dehydrogenase (acetylating) / methylmalonate-semialdehyde dehydrogenase: BOH66_01980, BOH66_11175.
- L-Isoleucine <=> (S)-3-Methyl-2-oxopentanoic acid. L-Isoleucine + 2-Oxoglutarate <=> (S)-3-Methyl-2-oxopentanoic acid + L-Glutamate (R02199, EC 2.6.1.42). Catalysed by branched-chain amino acid aminotransferase: BOH66_08190.
- L-3-Aminoisobutanoate <=> (S)-Methylmalonate semialdehyde. L-3-Aminoisobutanoate + 2-Oxoglutarate <=> (S)-Methylmalonate semialdehyde + L-Glutamate (R04188, EC 2.6.1.22). Catalysed by 4-aminobutyrate aminotransferase / (S)-3-amino-2-methylpropionate transaminase / 5-aminovalerate transaminase: BOH66_04500.
